UMP biosynthesis via de novo pathway in Streptomyces mesophilus

Class: Pyrimidine metabolism. Proteins placed by automatic annotation (unreviewed entries).

Sub-pathway: (S)-dihydroorotate from bicarbonate
Step 1 of 3: carbamoyl-phosphate synthase (glutamine-hydrolyzing) (EC 6.3.5.5); glutaminase (EC 3.5.1.2). Genes: carA (G6045_05040, A0A6G4XDX1), carA (G6045_19350, A0A6G4XLU0)
  hydrogencarbonate + L-glutamine + 2 ATP + H2O = carbamoyl phosphate + L-glutamate + 2 ADP + phosphate + 2 H(+) [RHEA:18633]
  L-glutamine + H2O = L-glutamate + NH4(+) [RHEA:15889]
Step 1 of 3: carbamoyl-phosphate synthase (glutamine-hydrolyzing) (EC 6.3.5.5); carbamoyl-phosphate synthase (ammonia) (EC 6.3.4.16). Genes: carB (G6045_05045, A0A6G4XEH4)
  hydrogencarbonate + L-glutamine + 2 ATP + H2O = carbamoyl phosphate + L-glutamate + 2 ADP + phosphate + 2 H(+) [RHEA:18633]
  hydrogencarbonate + NH4(+) + 2 ATP = carbamoyl phosphate + 2 ADP + phosphate + 2 H(+) [RHEA:18029]
Step 2 of 3: aspartate carbamoyltransferase (EC 2.1.3.2). Genes: pyrB (G6045_05025, A0A6G4XDY5)
  carbamoyl phosphate + L-aspartate = N-carbamoyl-L-aspartate + phosphate + H(+) [RHEA:20013]
Step 3 of 3: dihydroorotase (EC 3.5.2.3). Genes: pyrC (G6045_05030, A0A6G4XCC8)
  (S)-dihydroorotate + H2O = N-carbamoyl-L-aspartate + H(+) [RHEA:24296]

Sub-pathway: orotate from (S)-dihydroorotate (quinone route)
Step 1 of 1: dihydroorotate dehydrogenase (quinone) (EC 1.3.5.2). Genes: pyrD (G6045_05050, A0A6G4XD13)
  (S)-dihydroorotate + a quinone = orotate + a quinol [RHEA:30187]

Sub-pathway: UMP from orotate
Step 1 of 2: orotate phosphoribosyltransferase (EC 2.4.2.10). Genes: pyrE (G6045_19195, A0A6G4XK27)
  orotidine 5'-phosphate + diphosphate = orotate + 5-phospho-alpha-D-ribose 1-diphosphate [RHEA:10380]
Step 2 of 2: orotidine-5'-phosphate decarboxylase (EC 4.1.1.23). Genes: pyrF (G6045_05055, A0A6G4XCU0), pyrF (G6045_09685, A0A6G4XH27)
  orotidine 5'-phosphate + H(+) = UMP + CO2 [RHEA:11596]
